A KEGG organism pathway
Organism: Pseudarthrobacter quantipunctorum (Prokaryotes > Bacteria > Actinomycetota > Pseudarthrobacter)
Genes are placed on KEGG's reference pathway by orthology. The organism may not use every step.
Only part of this genome's gene assignments is listed here.

[Reaction sequence 1 (genes listed for only part of it)]
1) Phenylacetic acid => Phenylacetyl-CoA. ATP + Phenylacetic acid + CoA <=> AMP + Diphosphate + Phenylacetyl-CoA (R02539, EC 6.2.1.30). Catalysed by phenylacetate-CoA ligase: paaK (WHH00_03300).
2) Phenylacetyl-CoA => 2-(1,2-Epoxy-1,2-dihydrophenyl)acetyl-CoA. Phenylacetyl-CoA + Oxygen + NADPH + H+ <=> 2-(1,2-Epoxy-1,2-dihydrophenyl)acetyl-CoA + H2O + NADP+ (R09838, EC 1.14.13.149). Catalysed by ring-1,2-phenylacetyl-CoA epoxidase subunit PaaA: paaA (WHH00_03670); ring-1,2-phenylacetyl-CoA epoxidase subunit PaaB: paaB (WHH00_03675); ring-1,2-phenylacetyl-CoA epoxidase subunit PaaC: paaC (WHH00_03680); ring-1,2-phenylacetyl-CoA epoxidase subunit PaaD: paaD (WHH00_03685); ring-1,2-phenylacetyl-CoA epoxidase subunit PaaE: paaE (WHH00_03690).
3) 2-(1,2-Epoxy-1,2-dihydrophenyl)acetyl-CoA => 2-Oxepin-2(3H)-ylideneacetyl-CoA. Reaction R09837.
4) 2-Oxepin-2(3H)-ylideneacetyl-CoA => 3-Oxo-5,6-dehydrosuberyl-CoA semialdehyde. 2-Oxepin-2(3H)-ylideneacetyl-CoA + H2O <=> 3-Oxo-5,6-dehydrosuberyl-CoA semialdehyde (R09836, EC 3.3.2.12). Catalysed by oxepin-CoA hydrolase / 3-oxo-5,6-dehydrosuberyl-CoA semialdehyde dehydrogenase: paaZ (WHH00_03275).
5) 3-Oxo-5,6-dehydrosuberyl-CoA semialdehyde => 3-Oxo-5,6-dehydrosuberyl-CoA. 3-Oxo-5,6-dehydrosuberyl-CoA semialdehyde + NADP+ + H2O <=> 3-Oxo-5,6-dehydrosuberyl-CoA + NADPH + H+ (R09820, EC 1.2.1.91). Catalysed by oxepin-CoA hydrolase / 3-oxo-5,6-dehydrosuberyl-CoA semialdehyde dehydrogenase: paaZ.
6) 3-Oxo-5,6-dehydrosuberyl-CoA => 5-Carboxy-2-pentenoyl-CoA. Reaction R09839.
7) 5-Carboxy-2-pentenoyl-CoA => (3S)-3-Hydroxyadipyl-CoA. 5-Carboxy-2-pentenoyl-CoA + H2O <=> (3S)-3-Hydroxyadipyl-CoA (R06942, EC 4.2.1.17). Catalysed by enoyl-CoA hydratase: WHH00_16050.
8) (3S)-3-Hydroxyadipyl-CoA => 3-Oxoadipyl-CoA. Reaction R06941.
9) 3-Oxoadipyl-CoA => Succinyl-CoA. Reaction R00829.

[Further reactions]
* L-Phenylalanine => 2-Phenylacetamide. L-Phenylalanine + Oxygen <=> 2-Phenylacetamide + CO2 (R00698, EC 1.11.1.21). Catalysed by catalase-peroxidase: katG (WHH00_01485).

Name of this pathway: Phenylalanine metabolism - Pseudarthrobacter quantipunctorum
KEGG pathway pqa00360
Class: Metabolism > Amino acid metabolism
